EMBL GEMs Fontibacillus panacisegetis DSM 28129: Glycine, serine and threonine metabolism
Organism: Fontibacillus panacisegetis DSM 28129
3 reactions and 2 genes.
The model file names no subsystems; reactions are grouped by the subsystem or pathway that their identifiers have in BiGG, VMH, KEGG or MetaCyc, so a group may be only a fragment of its pathway.

- Glycine betaine + L-Homocysteine => L-Methionine + N,N-Dimethylglycine in the cytosol. Betaine-homocysteine S-methyltransferase (EC 2.1.1.5), no gene assigned.
- Flavin adenine dinucleotide oxidized + H2O + N,N-Dimethylglycine <=> Flavin adenine dinucleotide reduced + Formaldehyde + Sarcosine in the cytosol. DMGDH, no gene assigned.
- Glycine + H+ + Lipoylprotein => CO2 + S Aminomethyldihydrolipoylprotein in the cytosol. Glycine-cleavage complex (EC 1.4.4.2), encoded by WP_091225806.1 and WP_091226423.1.